Pathway: Aminoacyl-tRNA biosynthesis - Chlamydotis macqueenii (Macqueen's bustard)
KEGG pathway cmac00970
Organism: Chlamydotis macqueenii (Macqueen's bustard) (Eukaryotes > Animals > Birds > other Neoaves)
Projected from a reference pathway through KEGG orthologs, so not all of it need apply to this organism.
Class: Genetic Information Processing > Translation

Reactions:
L-Alanine => L-Alanyl-tRNA. ATP + L-Alanine + tRNA(Ala) <=> AMP + Diphosphate + L-Alanyl-tRNA (R03038, EC 6.1.1.7). Catalysed by alanyl-tRNA synthetase: AARS1 (104483433), AARS2 (104476594).
L-Arginine => L-Arginyl-tRNA(Arg). ATP + L-Arginine + tRNA(Arg) <=> AMP + Diphosphate + L-Arginyl-tRNA(Arg) (R03646, EC 6.1.1.19). Catalysed by arginyl-tRNA synthetase: RARS1 (104485394), RARS2 (104480738).
L-Asparagine => L-Asparaginyl-tRNA(Asn). ATP + L-Asparagine + tRNA(Asn) <=> AMP + Diphosphate + L-Asparaginyl-tRNA(Asn) (R03648, EC 6.1.1.22). Catalysed by asparaginyl-tRNA synthetase: NARS1 (104473560), NARS2 (104476452).
L-Asparaginyl-tRNA(Asn) => L-Aspartyl-tRNA(Asn). L-Asparaginyl-tRNA(Asn) + L-Glutamate + Orthophosphate + ADP <=> L-Aspartyl-tRNA(Asn) + L-Glutamine + ATP + H2O (R04212, EC 6.3.5.6). Catalysed by aspartyl-tRNA(Asn)/glutamyl-tRNA(Gln) amidotransferase subunit A: QRSL1 (104478197); aspartyl-tRNA(Asn)/glutamyl-tRNA(Gln) amidotransferase subunit B: GATB (104480093); aspartyl-tRNA(Asn)/glutamyl-tRNA(Gln) amidotransferase subunit C: GATC (104473294).
L-Cysteine => L-Cysteinyl-tRNA(Cys). ATP + L-Cysteine + tRNA(Cys) <=> AMP + Diphosphate + L-Cysteinyl-tRNA(Cys) (R03650, EC 6.1.1.16). Catalysed by cysteinyl-tRNA synthetase: CARS2 (104477969), CARS1 (104478022).
L-Glutamine => Glutaminyl-tRNA. ATP + L-Glutamine + tRNA(Gln) <=> AMP + Diphosphate + Glutaminyl-tRNA (R03652, EC 6.1.1.18). Catalysed by glutaminyl-tRNA synthetase: QARS1 (104487470).
Glutaminyl-tRNA => L-Glutamyl-tRNA(Gln). Glutaminyl-tRNA + L-Glutamate + Orthophosphate + ADP <=> L-Glutamyl-tRNA(Gln) + L-Glutamine + ATP + H2O (R03905, EC 6.3.5.7). Catalysed by aspartyl-tRNA(Asn)/glutamyl-tRNA(Gln) amidotransferase subunit A: QRSL1; aspartyl-tRNA(Asn)/glutamyl-tRNA(Gln) amidotransferase subunit B: GATB; aspartyl-tRNA(Asn)/glutamyl-tRNA(Gln) amidotransferase subunit C: GATC.
Glycine => Glycyl-tRNA(Gly). ATP + Glycine + tRNA(Gly) <=> AMP + Diphosphate + Glycyl-tRNA(Gly) (R03654, EC 6.1.1.14). Catalysed by glycyl-tRNA synthetase: GARS1 (104485668).
L-Isoleucine => L-Isoleucyl-tRNA(Ile). ATP + L-Isoleucine + tRNA(Ile) <=> AMP + Diphosphate + L-Isoleucyl-tRNA(Ile) (R03656, EC 6.1.1.5). Catalysed by isoleucyl-tRNA synthetase: IARS2 (104483110), IARS1 (104477681).
L-Leucine => L-Leucyl-tRNA. ATP + L-Leucine + tRNA(Leu) <=> AMP + Diphosphate + L-Leucyl-tRNA (R03657, EC 6.1.1.4). Catalysed by leucyl-tRNA synthetase: LARS2 (104475877), LARS1 (104486185).
L-Lysine => L-Lysyl-tRNA. ATP + L-Lysine + tRNA(Lys) <=> AMP + Diphosphate + L-Lysyl-tRNA (R03658, EC 6.1.1.6). Catalysed by lysyl-tRNA synthetase, class II: KARS1 (104473492).
L-Methionine => L-Methionyl-tRNA. ATP + L-Methionine + tRNA(Met) <=> AMP + Diphosphate + L-Methionyl-tRNA (R03659, EC 6.1.1.10). Catalysed by methionyl-tRNA synthetase: MARS2 (104476077).
L-Methionyl-tRNA + 10-Formyltetrahydrofolate <=> Tetrahydrofolate + N-Formylmethionyl-tRNA (R03940, EC 2.1.2.9). Catalysed by methionyl-tRNA formyltransferase: MTFMT (104481784).
L-Phenylalanine => L-Phenylalanyl-tRNA(Phe). ATP + L-Phenylalanine + tRNA(Phe) <=> AMP + Diphosphate + L-Phenylalanyl-tRNA(Phe) (R03660, EC 6.1.1.20). Catalysed by phenylalanyl-tRNA synthetase alpha chain: FARS2 (104479879); phenylalanyl-tRNA synthetase beta chain: FARSB (104480169).
L-Proline => L-Prolyl-tRNA(Pro). ATP + L-Proline + tRNA(Pro) <=> AMP + Diphosphate + L-Prolyl-tRNA(Pro) (R03661, EC 6.1.1.15). Catalysed by bifunctional glutamyl/prolyl-tRNA synthetase: EPRS1 (104477430).
L-Threonine => L-Threonyl-tRNA(Thr). ATP + L-Threonine + tRNA(Thr) <=> AMP + Diphosphate + L-Threonyl-tRNA(Thr) (R03663, EC 6.1.1.3). Catalysed by threonyl-tRNA synthetase: 104473602, TARS1 (104473601).
L-Tryptophan => L-Tryptophanyl-tRNA(Trp). ATP + L-Tryptophan + tRNA(Trp) <=> AMP + Diphosphate + L-Tryptophanyl-tRNA(Trp) (R03664, EC 6.1.1.2). Catalysed by tryptophanyl-tRNA synthetase: WARS1 (104485252), WARS2 (104482382).
L-Aspartate => L-Aspartyl-tRNA(Asp). tRNA(Asp) + L-Aspartate + ATP <=> L-Aspartyl-tRNA(Asp) + Diphosphate + AMP (R05577, EC 6.1.1.12). Catalysed by aspartyl-tRNA synthetase: DARS2 (104481791); aspartyl-tRNA synthetase: DARS1 (104485343).
L-Glutamate => L-Glutamyl-tRNA(Glu). tRNA(Glu) + L-Glutamate + ATP <=> L-Glutamyl-tRNA(Glu) + Diphosphate + AMP (R05578, EC 6.1.1.17). Catalysed by glutamyl-tRNA synthetase: EARS2 (104477292); bifunctional glutamyl/prolyl-tRNA synthetase: EPRS1.
L-Seryl-tRNA(Sec) => O-Phosphoseryl-tRNA(Sec). L-Seryl-tRNA(Sec) + ATP <=> O-Phosphoseryl-tRNA(Sec) + ADP (R08223, EC 2.7.1.164). Catalysed by O-phosphoseryl-tRNA(Sec) kinase: PSTK (104484426).
O-Phosphoseryl-tRNA(Sec) => L-Selenocysteinyl-tRNA(Sec). O-Phosphoseryl-tRNA(Sec) + Selenophosphoric acid + H2O <=> L-Selenocysteinyl-tRNA(Sec) + 2 Orthophosphate (R08224, EC 2.9.1.2). Catalysed by O-phospho-L-seryl-tRNASec:L-selenocysteinyl-tRNA synthase: SEPSECS (104480353).
